Organism: Physcomitrella patens

Inferred computationally, by protein orthology, from the curated rice pathway; names of forms and residue numbers follow that pathway's proteins.

Steps (the source gives no order):

Step 1. Degradation of isopentenyladenine
Reaction: H+ + H2O + FAD + isopentenyladenine => FADH2 + 3-methyl-2-butenal + Adenine
Compartment: endoplasmic reticulum lumen
Catalysed by: Homologues of CKX3, cytokinin dehydrogenase activity (EC 1.5.99.12)
Where:
  isopentenyladenine = N(6)-dimethylallyladenine
  3-methyl-2-butenal = 3-methylbut-2-enal
  Homologues of CKX3 = any of CKX3 (LOC112285956), CKX3 (LOC112275628), CKX3 (LOC112285983), CKX3 (LOC112276425), CKX3 (LOC112276058), CKX3 (LOC112273101)

Step 2. Degradation of trans-zeatin
Reaction: H+ + H2O + FAD + trans-zeatin => FADH2 + Adenine + 3-methyl-4-trans-hydroxy-2-butenal
Compartment: endoplasmic reticulum lumen

Step 3. Degradation of trans-zeatin riboside
Reaction: H+ + H2O + FAD + trans-zeatin riboside => FADH2 + adenosine + 3-methyl-4-trans-hydroxy-2-butenal
Compartment: endoplasmic reticulum lumen
Where:
  trans-zeatin riboside = 9-ribosyl-trans-zeatin

Participating genes (6): LOC112273101, LOC112275628, LOC112276058, LOC112276425, LOC112285956, LOC112285983

Pathway: Regulation of lemma joint development and leaf angle by cytokinin
Plant Reactome R-PPA-9828944; GO: gravitropism (GO:0009630)

Part of: Shoot gravitropism: development, growth, and architecture of shoot in response to gravity